Sphingolipid metabolism in Actinidia chinensis var. chinensis

Class: Lipid metabolism. Proteins placed by automatic annotation (unreviewed entries).

Member: serine C-palmitoyltransferase (EC 2.3.1.50). Genes: CEY00_Acc29628 (A0A2R6PDF1)
  L-serine + hexadecanoyl-CoA + H(+) = 3-oxosphinganine + CO2 + CoA [RHEA:14761]
Other members. Genes: CEY00_Acc23279 (A0A2R6Q4W7), CEY00_Acc13058 (A0A2R6QUY4), CEY00_Acc00585 (A0A2R6S1C2)
